Organism: Calamus simplicifolius
Source: MapMan bin assignment (PLAZA 5.0)

Genes assigned to this bin (1):
- CALSI_Maker00015011

MapMan bin: DNA damage response > nucleotide excision repair (NER) > global genome nucleotide excision repair (GG-NER) > UV-damaged DNA-binding protein (UV-DDB) heterodimer > component DDB2
Identifier: 14.6.1.3.2
Parent bin: DNA damage response > nucleotide excision repair (NER) > global genome nucleotide excision repair (GG-NER) > UV-damaged DNA-binding protein (UV-DDB) heterodimer
